Organism: Nothoprocta pentlandii. Proteins placed by automatic annotation (unreviewed entries).

Other members. Genes: Cyp17a1 (NOTPEN_R12239, A0A7K7A6Y0)

Pathway: steroid biosynthesis (lipid metabolism) in Nothoprocta pentlandii.
